MapMan bin: Cellular respiration > oxidative phosphorylation > cytochrome c oxidase complex > assembly > copper insertion > copper trafficking factor *(COX19)
Species: Solanum tuberosum
Database: MapMan bin assignment (Mercator4 v7, UniTato)
Identifier: 2.4.5.3.1.4
Parent bin: Cellular respiration > oxidative phosphorylation > cytochrome c oxidase complex > assembly > copper insertion

Genes assigned to this bin (2):
- Soltu.DM.03G035520
- Soltu.DM.12G010330
